Organism: Natronorubrum sulfidifaciens JCM 14089. Proteins placed by automatic annotation (unreviewed entries).

Sub-pathway: S-adenosyl-L-methionine from L-methionine
Step 1 of 1: methionine adenosyltransferase (EC 2.5.1.6). Genes: mat (C495_14031, L9W250)
  L-methionine + ATP + H2O = S-adenosyl-L-methionine + phosphate + diphosphate [RHEA:21080]

Pathway: S-adenosyl-L-methionine biosynthesis (amino-acid biosynthesis) in Natronorubrum sulfidifaciens JCM 14089.
